Organism: Homo sapiens

Components:
1. MATR3 (Matrin-3, UniProt P43243)
2. RRP36 (Ribosomal RNA processing protein 36 homolog, UniProt Q96EU6)
3. DCAF13 (DDB1- and CUL4-associated factor 13, UniProt Q9NV06)

hu.MAP: huMAP3_10296.1
Evidence: machine learning method evidence used in automatic assertion (ECO:0008004)

Complex: Predicted complex DCAF13-MATR3-RRP36
Complex Portal accession: CPX-22929